Organism: Ostreococcus lucimarinus
Source: MapMan bin assignment (Mercator4 X4, Ensembl Plants 39)

Resection MRE11-RAD50-NBS1 (MRN) complex (2):
OSTLU_43144, OSTLU_28736

Exonuclease (2):
OSTLU_5620, OSTLU_13915

Smc5-Smc6 complex (6):
- OSTLU_13624 (predicted protein)
- OSTLU_28271 (predicted protein)
- OSTLU_29255 (predicted protein)
- OSTLU_32662 (hypothetical protein)
- OSTLU_32670 (hypothetical protein)
- OSTLU_38527 (hypothetical protein)

MapMan bin: DNA damage response > DNA repair mechanisms > homologous recombination repair (HR)
Identifier: 14.5.6
Parent bin: DNA damage response > DNA repair mechanisms
Child terms with annotated genes: DNA damage response > DNA repair mechanisms > homologous recombination repair (HR) > DNA resection MRE11-RAD50-NBS1 (MRN) complex (2); DNA damage response > DNA repair mechanisms > homologous recombination repair (HR) > exonuclease (EXO1) (2); DNA damage response > DNA repair mechanisms > homologous recombination repair (HR) > Smc5-Smc6 complex (6)
